Organism: Serinicoccus hydrothermalis JLT9, genome GCF_001685415.1 (Actinomycetota); 1 of 7 orthologous groups of one pathway present.

- DotG, Type IVB secretion/DNA transfer system protein DotG/IcmE, contains pentapeptide repeats (COG1357): SGUI_RS01530 (WP_066635385.1, 199 aa)
Not found in this genome: DotC (COG6034), DotD (COG6035), DotE (COG6036), DotF (COG6037), DotH (COG6038), DotN (COG6039)

Pathway or system: Type IVB secretion/DNA transfer system.
